# RNA processing > organelle machinery > pre-mRNA splicing > mitochondrial RNA splicing > splicing factor (SLO3)

Organism: Lupinus albus
Source: MapMan bin assignment (PLAZA 5.0)

Genes assigned to this bin (1):
- Lalb_Chr10g0093391

Identifier: 16.11.4.2.6
Parent bin: RNA processing > organelle machinery > pre-mRNA splicing > mitochondrial RNA splicing
